EMBL GEMs Haloglycomyces albus DSM 45210: Glyoxylate Metabolism
Organism: Haloglycomyces albus DSM 45210
3 reactions and 4 genes.
The model file names no subsystems; reactions are grouped by the subsystem or pathway that their identifiers have in BiGG, VMH, KEGG or MetaCyc, so a group may be only a fragment of its pathway.

1. Glyoxalate carboligase (GLXCL), EC 4.1.1.47
   2 Glyoxylate + H+ -> 2-Hydroxy-3-oxopropanoate + CO2  (cytosol)
   Genes: WP_029768071.1

2. Glycerate kinase (GLYCK), EC 2.7.1.31
   ATP + (R)-Glycerate -> 3-Phospho-D-glycerate + ADP + H+  (cytosol)
   Genes: WP_025274724.1 or WP_084471975.1

3. Glycolate dehydrogenase (NAD) (GLYCLTDx), EC 1.1.1.79
   Glyoxylate + H+ + Nicotinamide adenine dinucleotide - reduced -> Glycolate + Nicotinamide adenine dinucleotide  (cytosol)
   Genes: WP_084471960.1